One subsystem of EMBL GEMs Ignatzschineria larvae DSM 13226, a genome-scale metabolic model of Ignatzschineria larvae DSM 13226: 21 reactions and 13 genes.
The model file names no subsystems; reactions are grouped by the subsystem or pathway that their identifiers have in BiGG, VMH, KEGG or MetaCyc, so a group may be only a fragment of its pathway.

reaction | equation | compartment | EC | gene rule | PMID
L-alanyl-gamma-L-glutamate peptidase | L-alanine-L-glutamate + H2O → L-Alanine + L-Glutamate | cytosol | 3.4.13.18 | WP_026878599.1 | -
Murein D,D-endopeptidase (murein5px4p) (periplasm) | H2O + Two disacharide linked murein units, pentapeptide crosslinked tetrapeptide (A2pm->D-ala) (middle of chain) → Two linked disacharide pentapeptide and tetrapeptide murein units (uncrosslinked, middle of chain) | periplasm | - | WP_034855910.1 | -
Murein D,D-endopeptidase (murein4px4px4p) (periplasm) | H2O + Three disacharide linked murein units (tetrapeptide crosslinked tetrapeptide (A2pm->D-ala) & tetrapeptide corsslinked tetrapeptide (A2pm->D-ala)) (middle of chain) → Three disacharide linked murein units (tetrapeptide crosslinked tetrapeptide (A2pm->D-ala), one uncrosslinked tetrapaptide) (middle of chain) | periplasm | - | WP_034855910.1 | -
Murein lytic transglycosylase (murein4px4p4p) (periplasm) | Three disacharide linked murein units (tetrapeptide crosslinked tetrapeptide (A2pm->D-ala), one uncrosslinked tetrapaptide) (middle of chain) → N-Acetyl-D-glucosamine(anhydrous)N-Acetylmuramyl-tetrapeptide + Two disacharide linked murein units, tetrapeptide corsslinked tetrapeptide (A2pm->D-ala) (middle of chain) | periplasm | - | WP_026879026.1 or WP_051396062.1 or WP_051396146.1 | -
N-Acetyl-D-glucosamine(anhydrous)N-Acetylmuramyl-tetrapeptide amidase (periplasm) | N-Acetyl-D-glucosamine(anhydrous)N-Acetylmuramyl-tetrapeptide + H2O → L-alanine-D-glutamate-meso-2,6-diaminoheptanedioate-D-alanine + N-Acetyl-D-glucosamine(anhydrous)N-Acetylmuramic acid | periplasm | - | WP_051396251.1 | -
GlcNAc-anhMurNAc transport in via proton symport (periplasm) | N-Acetyl-D-glucosamine(anhydrous)N-Acetylmuramic acid [periplasm] + H+ [periplasm] → N-Acetyl-D-glucosamine(anhydrous)N-Acetylmuramic acid [cytosol] + H+ [cytosol] | several | - | WP_026878637.1 | -
N-Acetyl-D-glucosamine(anhydrous)N-Acetylmuramyl beta -1,4-N-acetylglucosaminidase | N-Acetyl-D-glucosamine(anhydrous)N-Acetylmuramic acid + H2O → N-Acetyl-D-glucosamine + 1,6-anhydrous-N-Acetylmuramate | cytosol | - | - | -
N-acetylglucosamine kinase | N-Acetyl-D-glucosamine + ATP → N-Acetyl-D-glucosamine 6-phosphate + ADP + H+ | cytosol | 2.7.1.59 | - | -
1,6-anhydrous-N-Acetylmuramate kinase | 1,6-anhydrous-N-Acetylmuramate + ATP + H2O → N-acetylmuramate 6-phosphate + ADP + H+ | cytosol | - | WP_051396187.1 | -
GlcNAc-anhMurNAc tetrapeptide transport in via proton symport (periplasm) | N-Acetyl-D-glucosamine(anhydrous)N-Acetylmuramyl-tetrapeptide [periplasm] + H+ [periplasm] → N-Acetyl-D-glucosamine(anhydrous)N-Acetylmuramyl-tetrapeptide [cytosol] + H+ [cytosol] | several | - | WP_026878637.1 | -
N-Acetyl-D-glucosamine(anhydrous)N-Acetylmuramyl-tetrapeptide amidase | N-Acetyl-D-glucosamine(anhydrous)N-Acetylmuramyl-tetrapeptide + H2O → L-alanine-D-glutamate-meso-2,6-diaminoheptanedioate-D-alanine + N-Acetyl-D-glucosamine(anhydrous)N-Acetylmuramic acid | cytosol | - | - | -
UDP-N-acetylmuramate:L-alanyl-gamma-D-glutamyl-meso-diaminopimelate-D-alanine ligase | L-alanine-D-glutamate-meso-2,6-diaminoheptanedioate-D-alanine + ATP + UDP-N-acetylmuramate → ADP + H+ + Phosphate + UDP-N-acetylmuramoyl-L-alanyl-D-gamma-glutamyl-meso-2,6-diaminopimelate-D-alanine | cytosol | - | - | -
UDP-N-acetylmuramoyl-L-alanyl-D-gamma-glutamyl-meso-2,6-diaminopimelate-D-alanine L,D-carboxypeptidase | H2O + UDP-N-acetylmuramoyl-L-alanyl-D-gamma-glutamyl-meso-2,6-diaminopimelate-D-alanine → D-Alanine + UDP-N-acetylmuramoyl-L-alanyl-D-gamma-glutamyl-meso-2,6-diaminopimelate | cytosol | - | - | -
Murein D,D-endopeptidase (murein4px4p) (periplasm) | H2O + Two disacharide linked murein units, tetrapeptide corsslinked tetrapeptide (A2pm->D-ala) (middle of chain) → Two linked disacharide tetrapeptide murein units (uncrosslinked, middle of chain) | periplasm | - | WP_034855910.1 | -
Murein lytic transglycosylase (murein4p4p) (periplasm) | Two linked disacharide tetrapeptide murein units (uncrosslinked, middle of chain) → 2 N-Acetyl-D-glucosamine(anhydrous)N-Acetylmuramyl-tetrapeptide | periplasm | - | WP_026879026.1 or WP_051396062.1 or WP_051396146.1 | -
Murein L,D-endopeptidase (murein5px3p) (periplasm) | H2O + Two disacharide linked murein units, pentapeptide corsslinked tripeptide (A2pm->A2pm) (middle of chain) → Two linked disacharide pentapeptide and tripeptide murein units (uncrosslinked, middle of chain) | periplasm | - | WP_026878291.1 or WP_034855952.1 or WP_051396137.1 or WP_051396138.1 or WP_084331399.1 | -
Murein lytic transglycosylase (murein3p3p) (periplasm) | Two linked disacharide tripeptide murein units (uncrosslinked, middle of chain) → 2 N-Acetyl-D-glucosamine(anhydrous)N-Acetylmuramyl-tripeptide | periplasm | - | WP_026879026.1 or WP_051396062.1 or WP_051396146.1 | -
N-Acetyl-D-glucosamine(anhydrous)N-Acetylmuramyl-tripeptide amidase (periplasm) | N-Acetyl-D-glucosamine(anhydrous)N-Acetylmuramyl-tripeptide + H2O → L-alanine-D-glutamate-meso-2,6-diaminoheptanedioate + N-Acetyl-D-glucosamine(anhydrous)N-Acetylmuramic acid | periplasm | - | WP_051396251.1 | -
GlcNAc-anhMurNAc tripeptide transport in via proton symport (periplasm) | N-Acetyl-D-glucosamine(anhydrous)N-Acetylmuramyl-tripeptide [periplasm] + H+ [periplasm] → N-Acetyl-D-glucosamine(anhydrous)N-Acetylmuramyl-tripeptide [cytosol] + H+ [cytosol] | several | - | WP_026878637.1 | -
N-Acetyl-D-glucosamine(anhydrous)N-Acetylmuramyl-tripeptide amidase | N-Acetyl-D-glucosamine(anhydrous)N-Acetylmuramyl-tripeptide + H2O → L-alanine-D-glutamate-meso-2,6-diaminoheptanedioate + N-Acetyl-D-glucosamine(anhydrous)N-Acetylmuramic acid | cytosol | - | - | -
UDP-N-acetylmuramate:L-alanyl-gamma-D-glutamyl-meso-diaminopimelate ligase | L-alanine-D-glutamate-meso-2,6-diaminoheptanedioate + ATP + UDP-N-acetylmuramate → ADP + H+ + Phosphate + UDP-N-acetylmuramoyl-L-alanyl-D-gamma-glutamyl-meso-2,6-diaminopimelate | cytosol | - | - | -

Subsystem: Murein Recycling